AMP biosynthesis via de novo pathway in Sphingomonas gellani

Class: Purine metabolism. Proteins placed by automatic annotation (unreviewed entries).

Sub-pathway: AMP from IMP
Step 1 of 2: adenylosuccinate synthase (EC 6.3.4.4). Genes: purA (SAMN05192583_1671, A0A1H8CM21)
  IMP + L-aspartate + GTP = N(6)-(1,2-dicarboxyethyl)-AMP + GDP + phosphate + 2 H(+) [RHEA:15753]
Step 2 of 2: adenylosuccinate lyase (EC 4.3.2.2). Genes: SAMN05192583_0354 (A0A1H7YPA3)
  (2S)-2-[5-amino-1-(5-phospho-beta-D-ribosyl)imidazole-4-carboxamido]succinate = 5-amino-1-(5-phospho-beta-D-ribosyl)imidazole-4-carboxamide + fumarate [RHEA:23920]
  N(6)-(1,2-dicarboxyethyl)-AMP = fumarate + AMP [RHEA:16853]
